Base excision repair - Kocuria rhizophila
KEGG pathway krh03410
Organism: Kocuria rhizophila (Prokaryotes > Bacteria > Actinomycetota > Kocuria)
Genes are placed on KEGG's reference pathway by orthology. The organism may not use every step.
Class: Genetic Information Processing > Replication and repair

Genes:
- nth (KRH_04570): putative endonuclease III [K10773; EC 3.2.2.-, 4.2.99.18]
- ung (KRH_18400): uracil-DNA glycosylase [K03648; EC 3.2.2.27]
- mutY (KRH_19130): putative adenine glycosylase [K03575; EC 3.2.2.31]
- KRH_15470: putative 3-methyladenine DNA glycosylase [K03652; EC 3.2.2.21]
- mutM (KRH_10480): formamidopyrimidine-DNA glycosylase/AP lyase [K10563; EC 3.2.2.23, 4.2.99.18]
- KRH_03070: putative DNA glycosylase [K05522; EC 3.2.2.-, 4.2.99.18]
- KRH_22490: putative methylated-DNA--protein-cysteine methyltransferase/3-methyladenine-DNA glycosylase II [K13529; EC 3.2.2.21]
- KRH_03470: putative 3-methyladenine-DNA glycosylase I [K01246; EC 3.2.2.20]
- tag (KRH_04180): 3-methyladenine-DNA glycosylase I [K01246; EC 3.2.2.20]
- mug (KRH_07890): G/U mismatch-specific DNA glycosylase [K03649; EC 3.2.2.28]
- KRH_07960: uracil-DNA glycosylase [K21929; EC 3.2.2.27]
- xthA (KRH_01640): exodeoxyribonuclease III [K01142; EC 3.1.11.2]
- exoA (KRH_17970): putative exodeoxyribonuclease [K01142; EC 3.1.11.2]
- polA (KRH_11870): DNA polymerase I [K02335; EC 2.7.7.7]
- ligA (KRH_16730): NAD(+)-dependent DNA ligase [K01972; EC 6.5.1.2]
